AGORA2 Mycoplasma hyopneumoniae 168: genome-scale metabolic model of Mycoplasma hyopneumoniae 168 (version 2.01)
AGORA2 reconstructs the metabolism of human-associated microbes: drafts from KBase/ModelSEED refined with the DEMETER pipeline (Heinken et al. 2023, PMID 36658342).

The model has 733 reactions, 724 metabolites and 287 genes. Metabolites by compartment: cytoplasm 585, extracellular 139.
Reactions are grouped by the subsystem they have in other AGORA2 strains.

Subsystems (reactions, genes):
- Exchange/demand reaction: 143, 108
- Transport, extracellular: 137, 23
- Glycerophospholipid metabolism: 86, 17
- Fatty acid synthesis: 50, 0
- Nucleotide interconversion: 41, 22
- Cell wall biosynthesis: 35, 0
- Peptide metabolism: 18, 3
- Glycolysis/gluconeogenesis: 18, 22
- Ubiquinone and other terpenoid-quinone biosynthesis: 12, 0
- Purine catabolism: 11, 6
- Vitamin B12 metabolism: 10, 0
- Pyrimidine catabolism: 10, 5
- Aminosugar metabolism: 9, 8
- Pentose phosphate pathway: 9, 15
- NAD metabolism: 9, 10
- Valine, leucine, and isoleucine metabolism: 8, 4
- Pyruvate metabolism: 7, 13
- Inositol phosphate metabolism: 6, 6
- CoA synthesis: 6, 1
- Fructose and mannose metabolism: 6, 10
- Folate metabolism: 5, 0
- Methionine and cysteine metabolism: 5, 5
- Pentose and glucuronate interconversions: 5, 8
- Respiration: 5, 9
- Cholesterol metabolism: 5, 0
- Reactions with no subsystem: 5, 0
- Propanoate metabolism: 4, 7
- Nucleotide salvage pathway: 4, 5
- Heme synthesis: 4, 0
- Pyrimidine synthesis: 4, 7
- Vitamin B2 metabolism: 4, 2
- Arginine and proline metabolism: 3, 3
- Transport: 3, 0
- Starch and sucrose metabolism: 3, 4
- Glycine, serine, alanine, and threonine metabolism: 3, 3
- Vitamin A metabolism: 3, 3
- Others: 3, 3
- Thiamine metabolism: 3, 3
- Alanine and aspartate metabolism: 2, 0
- Glutathione metabolism: 2, 3
- Vitamin B6 metabolism: 2, 1
- Exchange and demand reactions: 2, 0
- Fatty acid oxidation: 2, 2
- Ascorbate and aldarate metabolism: 2, 1
- Lysine metabolism: 1, 0
- Drug metabolism: 1, 1
- Bile acid metabolism: 1, 1
- Glutamate metabolism: 1, 2
- Urea cycle: 1, 0
- tRNA Charging: 1, 1
- Terpenoid backbone biosynthesis: 1, 0
- Miscellaneous: 1, 1
- Squalene and cholesterol synthesis: 1, 0
- Lipopolysaccharide biosynthesis: 1, 2
- Xenobiotics metabolism: 1, 1
- Primary amine metabolism: 1, 1
- Beta-alanine metabolism: 1, 2
- Histone phosphorylation: 1, 2
- Oxidative phosphorylation: 1, 2
- Nucleotide sugar metabolism: 1, 2
- Lipoate metabolism: 1, 2
- ROS detoxification: 1, 1
- Sulfur metabolism: 1, 2